A KEGG organism pathway
Organism: Spiroplasma gladiatoris (Prokaryotes > Bacteria > Mycoplasmatota > Spiroplasma)
The steps and any description are KEGG's general ones. This genome's genes are matched to them by orthology.
Only part of this genome's gene assignments is listed here.

## Reaction sequence 1
Step 1: Tetrahydrofolate <=> 5,10-Methylenetetrahydrofolate. 5,10-Methylenetetrahydrofolate + Glycine + H2O <=> Tetrahydrofolate + L-Serine (R00945, EC 2.1.2.1). Catalysed by glycine hydroxymethyltransferase: glyA (SGLAD_v1c05920).
Step 2: 5,10-Methylenetetrahydrofolate <=> 5,10-Methenyltetrahydrofolate. 5,10-Methylenetetrahydrofolate + NADP+ <=> 5,10-Methenyltetrahydrofolate + NADPH (R01220, EC 1.5.1.5). Catalysed by methylenetetrahydrofolate dehydrogenase (NADP+) / methenyltetrahydrofolate cyclohydrolase: folD (SGLAD_v1c01810).
Step 3: 5,10-Methenyltetrahydrofolate <=> 10-Formyltetrahydrofolate. 5,10-Methenyltetrahydrofolate + H2O <=> 10-Formyltetrahydrofolate + H+ (R01655, EC 3.5.4.9). Catalysed by methylenetetrahydrofolate dehydrogenase (NADP+) / methenyltetrahydrofolate cyclohydrolase: folD.
Step 4: 10-Formyltetrahydrofolate <=> Tetrahydrofolate. Tetrahydrofolate + Formate + ATP <=> ADP + Orthophosphate + 10-Formyltetrahydrofolate (R00943, EC 6.3.4.3). Catalysed by formate--tetrahydrofolate ligase: fhs (SGLAD_v1c01820).

## Further reactions
  L-Methionine => S-Adenosyl-L-methionine. Orthophosphate + Diphosphate + S-Adenosyl-L-methionine <=> ATP + L-Methionine + H2O (R00177, EC 2.5.1.6). Catalysed by S-adenosylmethionine synthetase: metK (SGLAD_v1c07940).
  5,10-Methylenetetrahydrofolate <=> Dihydrofolate. dUMP + 5,10-Methylenetetrahydrofolate <=> Dihydrofolate + dTMP (R02101, EC 2.1.1.45). Catalysed by thymidylate synthase: thyA (SGLAD_v1c07220).
  Dihydrofolate <=> Tetrahydrofolate. Tetrahydrofolate + NAD+ <=> Dihydrofolate + NADH + H+ (R00936, EC 1.5.1.3). Catalysed by dihydrofolate reductase: dfrA (SGLAD_v1c07210).
  Dihydrofolate <=> Tetrahydrofolate. Tetrahydrofolate + NADP+ <=> Dihydrofolate + NADPH + H+ (R00939, EC 1.5.1.3). Catalysed by dihydrofolate reductase: dfrA.
  5,10-Methenyltetrahydrofolate => Tetrahydrofolate. 5'-Phosphoribosylglycinamide + 5,10-Methenyltetrahydrofolate + H2O <=> 5'-Phosphoribosyl-N-formylglycinamide + Tetrahydrofolate (R04326, EC 2.1.2.2). Catalysed by phosphoribosylglycinamide formyltransferase 1: purN (SGLAD_v1c08490).
  10-Formyltetrahydrofolate <=> Tetrahydrofolate. 10-Formyltetrahydrofolate + 5'-Phosphoribosylglycinamide <=> Tetrahydrofolate + 5'-Phosphoribosyl-N-formylglycinamide (R04325, EC 2.1.2.2). Catalysed by phosphoribosylglycinamide formyltransferase 1: purN.
  10-Formyltetrahydrofolate <=> Tetrahydrofolate. 10-Formyltetrahydrofolate + 1-(5'-Phosphoribosyl)-5-amino-4-imidazolecarboxamide <=> Tetrahydrofolate + 1-(5'-Phosphoribosyl)-5-formamido-4-imidazolecarboxamide (R04560, EC 2.1.2.3). Catalysed by phosphoribosylaminoimidazolecarboxamide formyltransferase / IMP cyclohydrolase: purH (SGLAD_v1c08480).
  Folate => Tetrahydrofolate. Tetrahydrofolate + 2 NAD+ <=> Folate + 2 NADH + 2 H+ (R00937, EC 1.5.1.3). Catalysed by dihydrofolate reductase: dfrA.
  Folate => Tetrahydrofolate. Tetrahydrofolate + 2 NADP+ <=> Folate + 2 NADPH + 2 H+ (R00940, EC 1.5.1.3). Catalysed by dihydrofolate reductase: dfrA.
  Folate <=> Dihydrofolate. Dihydrofolate + NAD+ <=> Folate + NADH + H+ (R02235, EC 1.5.1.3). Catalysed by dihydrofolate reductase: dfrA.
  Folate <=> Dihydrofolate. Dihydrofolate + NADP+ <=> Folate + NADPH + H+ (R02236, EC 1.5.1.3). Catalysed by dihydrofolate reductase: dfrA.

## Other genes on the map
  pdhD (SGLAD_v1c05540): dihydrolipoyl dehydrogenase [K00382; EC 1.8.1.4]

The pathway described above: One carbon pool by folate - Spiroplasma gladiatoris
KEGG pathway sgq00670
Class: Metabolism > Metabolism of cofactors and vitamins

## Modules complete in this genome
  C1-unit interconversion, prokaryotes (M00140)
